Fatty acid beta-oxidation in Comamonas thiooxydans

Class: Lipid metabolism. Proteins placed by automatic annotation (unreviewed entries).

Member: 3-hydroxyacyl-CoA dehydrogenase (EC 1.1.1.35). Genes: P608_08825 (A0A096GGJ2), P608_12845 (A0A0E3BX16), P608_11935 (A0A0E3C0W6), P608_03455 (A0A0E3C2B2)
  a (3S)-3-hydroxyacyl-CoA + NAD(+) = a 3-oxoacyl-CoA + NADH + H(+) [RHEA:22432]
Other members. Genes: P608_12540 (A0A096G738), P608_18065 (A0A0E3BRG1), P608_08550 (A0A0E3BWQ9)
